Organism: Amblyomma maculatum. Proteins placed by automatic annotation (unreviewed entries).

Sub-pathway: N-acetyl-alpha-D-glucosamine 1-phosphate from alpha-D-glucosamine 6-phosphate (route I)
Step 1 of 2: glucosamine-phosphate N-acetyltransferase (EC 2.3.1.4). Genes: G3MHI4, G3MPI5
  D-glucosamine 6-phosphate + acetyl-CoA = N-acetyl-D-glucosamine 6-phosphate + CoA + H(+) [RHEA:10292]

Sub-pathway: alpha-D-glucosamine 6-phosphate from D-fructose 6-phosphate
Step 1 of 1: glutamine--fructose-6-phosphate transaminase (isomerizing) (EC 2.6.1.16). Genes: G3ML65
  D-fructose 6-phosphate + L-glutamine = D-glucosamine 6-phosphate + L-glutamate [RHEA:13237]

Pathway: UDP-N-acetyl-alpha-D-glucosamine biosynthesis (nucleotide-sugar biosynthesis) in Amblyomma maculatum.
